# Terpenoid backbone biosynthesis - Bacillus cytotoxicus
KEGG pathway bcy00900
Organism: Bacillus cytotoxicus (Prokaryotes > Bacteria > Bacilli > Bacillus)
Derived from the reference map by orthology, which does not show that the pathway is active here.
Class: Metabolism > Metabolism of terpenoids and polyketides

[C5 isoprenoid biosynthesis, non-mevalonate pathway (module M00096, complete in this genome)]
1) D-Glyceraldehyde 3-phosphate + Pyruvate <=> 1-Deoxy-D-xylulose 5-phosphate. Pyruvate + D-Glyceraldehyde 3-phosphate <=> 1-Deoxy-D-xylulose 5-phosphate + CO2 (R05636, EC 2.2.1.7). Catalysed by 1-deoxy-D-xylulose-5-phosphate synthase: Bcer98_2870.
2) 1-Deoxy-D-xylulose 5-phosphate => 2-C-Methyl-D-erythritol 4-phosphate. 2-C-Methyl-D-erythritol 4-phosphate + NADP+ <=> 1-Deoxy-D-xylulose 5-phosphate + NADPH + H+ (R05688, EC 1.1.1.267). Catalysed by 1-deoxy-D-xylulose-5-phosphate reductoisomerase: Bcer98_2128, Bcer98_2473.
3) 2-C-Methyl-D-erythritol 4-phosphate => 4-(Cytidine 5'-diphospho)-2-C-methyl-D-erythritol. 2-C-Methyl-D-erythritol 4-phosphate + CTP <=> 4-(Cytidine 5'-diphospho)-2-C-methyl-D-erythritol + Diphosphate (R05633, EC 2.7.7.60). Catalysed by 2-C-methyl-D-erythritol 4-phosphate cytidylyltransferase: Bcer98_0080.
4) 4-(Cytidine 5'-diphospho)-2-C-methyl-D-erythritol => 2-Phospho-4-(cytidine 5'-diphospho)-2-C-methyl-D-erythritol. 4-(Cytidine 5'-diphospho)-2-C-methyl-D-erythritol + ATP <=> 2-Phospho-4-(cytidine 5'-diphospho)-2-C-methyl-D-erythritol + ADP (R05634, EC 2.7.1.148). Catalysed by 4-diphosphocytidyl-2-C-methyl-D-erythritol kinase: Bcer98_0040.
5) 2-Phospho-4-(cytidine 5'-diphospho)-2-C-methyl-D-erythritol => 2-C-Methyl-D-erythritol 2,4-cyclodiphosphate. 2-Phospho-4-(cytidine 5'-diphospho)-2-C-methyl-D-erythritol <=> 2-C-Methyl-D-erythritol 2,4-cyclodiphosphate + CMP (R05637, EC 4.6.1.12). Catalysed by 2-C-methyl-D-erythritol 2,4-cyclodiphosphate synthase: Bcer98_0081.
6) 2-C-Methyl-D-erythritol 2,4-cyclodiphosphate => 1-Hydroxy-2-methyl-2-butenyl 4-diphosphate. 2-C-Methyl-D-erythritol 2,4-cyclodiphosphate + 2 Reduced ferredoxin <=> 1-Hydroxy-2-methyl-2-butenyl 4-diphosphate + H2O + 2 Oxidized ferredoxin (R08689, EC 1.17.7.1). Catalysed by (E)-4-hydroxy-3-methylbut-2-enyl-diphosphate synthase: Bcer98_3006. Alternatively: 1-Hydroxy-2-methyl-2-butenyl 4-diphosphate + H2O + Oxidized flavodoxin <=> 2-C-Methyl-D-erythritol 2,4-cyclodiphosphate + Reduced flavodoxin (R10859, EC 1.17.7.3). Catalysed by (E)-4-hydroxy-3-methylbut-2-enyl-diphosphate synthase: Bcer98_3006.
7) 1-Hydroxy-2-methyl-2-butenyl 4-diphosphate => Isopentenyl diphosphate. 1-Hydroxy-2-methyl-2-butenyl 4-diphosphate + 2 Reduced ferredoxin + 2 H+ <=> Isopentenyl diphosphate + 2 Oxidized ferredoxin + H2O (R05884, EC 1.17.7.4). Catalysed by 4-hydroxy-3-methylbut-2-en-1-yl diphosphate reductase: Bcer98_3015.
8) Isopentenyl diphosphate <=> Dimethylallyl diphosphate (R01123, EC 5.3.3.2). Catalysed by isopentenyl-diphosphate Delta-isomerase: Bcer98_1222.

[C10-C20 isoprenoid biosynthesis, bacteria (module M00364, complete in this genome)]
1) Dimethylallyl diphosphate + Isopentenyl diphosphate => Geranyl diphosphate. Dimethylallyl diphosphate + Isopentenyl diphosphate <=> Diphosphate + Geranyl diphosphate (R01658, EC 2.5.1.1). Catalysed by geranylgeranyl diphosphate synthase, type II: Bcer98_2871.
2) Geranyl diphosphate + Isopentenyl diphosphate => trans,trans-Farnesyl diphosphate. Geranyl diphosphate + Isopentenyl diphosphate <=> Diphosphate + trans,trans-Farnesyl diphosphate (R02003, EC 2.5.1.10). Catalysed by geranylgeranyl diphosphate synthase, type II: Bcer98_2871.
3) trans,trans-Farnesyl diphosphate + Isopentenyl diphosphate => Geranylgeranyl diphosphate. trans,trans-Farnesyl diphosphate + Isopentenyl diphosphate <=> Diphosphate + Geranylgeranyl diphosphate (R02061, EC 2.5.1.29). Catalysed by geranylgeranyl diphosphate synthase, type II: Bcer98_2871.

[Further reactions]
- Acetyl-CoA <=> Acetoacetyl-CoA. 2 Acetyl-CoA <=> CoA + Acetoacetyl-CoA (R00238, EC 2.3.1.9). Catalysed by acetyl-CoA C-acetyltransferase: Bcer98_2722, Bcer98_3865.
- 1-Hydroxy-2-methyl-2-butenyl 4-diphosphate => Dimethylallyl diphosphate. Dimethylallyl diphosphate + 2 Oxidized ferredoxin + H2O <=> 1-Hydroxy-2-methyl-2-butenyl 4-diphosphate + 2 Reduced ferredoxin + 2 H+ (R08210, EC 1.17.7.4). Catalysed by 4-hydroxy-3-methylbut-2-en-1-yl diphosphate reductase: Bcer98_3015.
- trans,trans-Farnesyl diphosphate => di-trans,poly-cis-Undecaprenyl diphosphate. trans,trans-Farnesyl diphosphate + 8 Isopentenyl diphosphate <=> di-trans,poly-cis-Undecaprenyl diphosphate + 8 Diphosphate (R06447, EC 2.5.1.31). Catalysed by undecaprenyl diphosphate synthase: Bcer98_2475.
- trans,trans-Farnesyl diphosphate => all-trans-Heptaprenyl diphosphate. trans,trans-Farnesyl diphosphate + 4 Isopentenyl diphosphate <=> all-trans-Heptaprenyl diphosphate + 4 Diphosphate (R09247, EC 2.5.1.30). Catalysed by heptaprenyl diphosphate synthase component 1: Bcer98_1235; heptaprenyl diphosphate synthase component 2: Bcer98_1237.

[Modules complete in this genome]
- C10-C20 isoprenoid biosynthesis, bacteria (M00364)
- C5 isoprenoid biosynthesis, non-mevalonate pathway (M00096)
